A KEGG organism pathway
Organism: Hoyosella subflava (Prokaryotes > Bacteria > Actinomycetota > Hoyosella)
Genes are placed on KEGG's reference pathway by orthology. The organism may not use every step.

Reactions:
* 3-Hydroxy-3-(4-methylpent-3-en-1-yl)glutaryl-CoA => 7-Methyl-3-oxo-6-octenoyl-CoA. 3-Hydroxy-3-(4-methylpent-3-en-1-yl)glutaryl-CoA <=> 7-Methyl-3-oxo-6-octenoyl-CoA + Acetate (R08090, EC 4.1.3.4). Catalysed by hydroxymethylglutaryl-CoA lyase: AS9A_0708.
* 7-Methyl-3-oxo-6-octenoyl-CoA => 5-Methylhex-4-enoyl-CoA. 7-Methyl-3-oxo-6-octenoyl-CoA + CoA <=> 5-Methylhex-4-enoyl-CoA + Acetyl-CoA (R08091, EC 2.3.1.16). Catalysed by acetyl-CoA acyltransferase: AS9A_0934, AS9A_0948, AS9A_0964, AS9A_2201, AS9A_4001.
* (2E)-5-Methylhexa-2,4-dienoyl-CoA => 3-Hydroxy-5-methylhex-4-enoyl-CoA. (2E)-5-Methylhexa-2,4-dienoyl-CoA + H2O <=> 3-Hydroxy-5-methylhex-4-enoyl-CoA (R08093, EC 4.2.1.17). Catalysed by enoyl-CoA hydratase: AS9A_2603, AS9A_3231; 3-hydroxyacyl-CoA dehydrogenase / enoyl-CoA hydratase / 3-hydroxybutyryl-CoA epimerase: fadB (AS9A_0799), fadB2 (AS9A_2650).
* 3-Hydroxy-5-methylhex-4-enoyl-CoA => 5-Methyl-3-oxo-4-hexenoyl-CoA. 3-Hydroxy-5-methylhex-4-enoyl-CoA + NAD+ <=> 5-Methyl-3-oxo-4-hexenoyl-CoA + NADH + H+ (R08094, EC 1.1.1.35). Catalysed by 3-hydroxyacyl-CoA dehydrogenase / enoyl-CoA hydratase / 3-hydroxybutyryl-CoA epimerase: fadB, fadB2.
* 5-Methyl-3-oxo-4-hexenoyl-CoA => 3-Methylcrotonyl-CoA. 5-Methyl-3-oxo-4-hexenoyl-CoA + CoA <=> 3-Methylcrotonyl-CoA + Acetyl-CoA (R08095, EC 2.3.1.16). Catalysed by acetyl-CoA acyltransferase: AS9A_0934, AS9A_0948, AS9A_0964, AS9A_2201, AS9A_4001.
* cis-2-Methyl-5-isopropylhexa-2,5-dienoyl-CoA => 3-Hydroxy-2,6-dimethyl-5-methylene-heptanoyl-CoA. cis-2-Methyl-5-isopropylhexa-2,5-dienoyl-CoA + H2O <=> 3-Hydroxy-2,6-dimethyl-5-methylene-heptanoyl-CoA (R06411, EC 4.2.1.17). Catalysed by enoyl-CoA hydratase: AS9A_2603, AS9A_3231; 3-hydroxyacyl-CoA dehydrogenase / enoyl-CoA hydratase / 3-hydroxybutyryl-CoA epimerase: fadB, fadB2.
* trans-2-Methyl-5-isopropylhexa-2,5-dienoyl-CoA => 3-Hydroxy-2,6-dimethyl-5-methylene-heptanoyl-CoA. trans-2-Methyl-5-isopropylhexa-2,5-dienoyl-CoA + H2O <=> 3-Hydroxy-2,6-dimethyl-5-methylene-heptanoyl-CoA (R06412, EC 4.2.1.17). Catalysed by enoyl-CoA hydratase: AS9A_2603, AS9A_3231; 3-hydroxyacyl-CoA dehydrogenase / enoyl-CoA hydratase / 3-hydroxybutyryl-CoA epimerase: fadB, fadB2.
* Links (R)-(+)-Citronellal and Citronellate. (R)-(+)-Citronellal + NAD+ + H2O <=> Citronellate + NADH + H+ (R08087, EC 1.2.1.-). Catalysed by citronellol/citronellal dehydrogenase: AS9A_2268, AS9A_3075, AS9A_4454.
* Links (S)-(-)-Citronellal and Citronellate. (S)-(-)-Citronellal + NAD+ + H2O <=> Citronellate + NADH + H+ (R08096, EC 1.2.1.-). Catalysed by citronellol/citronellal dehydrogenase: AS9A_2268, AS9A_3075, AS9A_4454.
* Links beta-Citronellol and (R)-(+)-Citronellal. beta-Citronellol + NAD+ <=> (R)-(+)-Citronellal + NADH + H+ (R10125, EC 1.1.1.-). Catalysed by citronellol/citronellal dehydrogenase: AS9A_2268, AS9A_3075, AS9A_4454.
* Links (-)-Citronellol and (S)-(-)-Citronellal. (-)-Citronellol + NAD+ <=> (S)-(-)-Citronellal + NADH + H+ (R10126, EC 1.1.1.-). Catalysed by citronellol/citronellal dehydrogenase: AS9A_2268, AS9A_3075, AS9A_4454.

This pathway is Pinene, camphor and geraniol degradation - Hoyosella subflava.
KEGG pathway asd00907
Class: Metabolism > Metabolism of terpenoids and polyketides
